Selenocysteinyl-tRNA(Sec) biosynthesis in Blastopirellula retiformator

Class: Aminoacyl-tRNA biosynthesis. Proteins placed by automatic annotation (unreviewed entries).

Sub-pathway: L-seryl-tRNA(Sec) from L-serine and tRNA(Sec)
Step 1 of 1: serine--tRNA ligase (EC 6.1.1.11). Genes: serS (Enr8_43220, A0A5C5UZ86)
  tRNA(Sec) + L-serine + ATP = L-seryl-tRNA(Sec) + AMP + diphosphate + H(+) [RHEA:42580]
  tRNA(Ser) + L-serine + ATP = L-seryl-tRNA(Ser) + AMP + diphosphate + H(+) [RHEA:12292]

Sub-pathway: selenocysteinyl-tRNA(Sec) from L-seryl-tRNA(Sec) (bacterial route)
Step 1 of 1: L-seryl-tRNA(Sec) selenium transferase (EC 2.9.1.1). Genes: selA (Enr8_34660, A0A5C5UYW4)
  L-seryl-tRNA(Sec) + selenophosphate + H(+) = L-selenocysteinyl-tRNA(Sec) + phosphate [RHEA:22728]
